Mycolic acid biosynthesis - Mycobacterium canettii CIPT 140070017
KEGG pathway mcz00074
Organism: Mycobacterium canettii CIPT 140070017 (Prokaryotes > Bacteria > Actinomycetota > Mycobacterium)
Genes are placed on KEGG's reference pathway by orthology. The organism may not use every step.
Class: Metabolism > Lipid metabolism

Meromycolic acid biosynthesis, initiation and elongation FAS II (KasA and KasB) (module M00886, complete in this genome):
1. Acetyl-CoA => Malonyl-CoA. ATP + Acetyl-CoA + HCO3- <=> ADP + Orthophosphate + Malonyl-CoA (R00742, EC 6.4.1.2). Catalysed by acetyl-CoA/propionyl-CoA/long-chain acyl-CoA carboxylase, biotin carboxylase, biotin carboxyl carrier protein: accA (BN45_60323); acetyl-CoA/propionyl-CoA carboxylase carboxyl transferase subunit: accD (BN45_50579).
2. Malonyl-CoA + Acyl-carrier protein => Malonyl-[acyl-carrier protein]. Malonyl-CoA + Acyl-carrier protein <=> CoA + Malonyl-[acyl-carrier protein] (R01626, EC 2.3.1.39, 2.3.1.-). Catalysed by [acyl-carrier-protein] S-malonyltransferase: fabD (BN45_10743), fabD (BN45_50575); fatty acid synthase, bacteria type: fas (BN45_50912).
3. Long-chain acyl-CoA + Malonyl-[acyl-carrier protein] => Long-chain 3-oxoacyl-[acyl-carrier protein]. Long-chain acyl-CoA + Malonyl-[acyl-carrier protein] <=> Long-chain 3-oxoacyl-[acyl-carrier protein] + CoA + CO2 (R13257, EC 2.3.1.301). Catalysed by mycobacterial beta-ketoacyl-[acyl-carrier protein] synthase III: fabH (BN45_10598).
4. From the product of step 2: Long-chain acyl-[acyl-carrier protein] + Malonyl-[acyl-carrier protein] => Long-chain 3-oxoacyl-[acyl-carrier protein]. Long-chain acyl-[acyl-carrier protein] + Malonyl-[acyl-carrier protein] <=> Long-chain 3-oxoacyl-[acyl-carrier protein] + CO2 + Acyl-carrier protein (R13258, EC 2.3.1.293). Catalysed by meromycolic acid 3-oxoacyl-[acyl-carrier protein] synthase I: kasA (BN45_50577).
5. Long-chain 3-oxoacyl-[acyl-carrier protein] => Long-chain (3R)-3-hydroxyacyl-[acyl-carrier protein]. Long-chain (3R)-3-hydroxyacyl-[acyl-carrier protein] + NADP+ <=> Long-chain 3-oxoacyl-[acyl-carrier protein] + NADPH + H+ (R13259, EC 1.1.1.-). Catalysed by meromycolic acid 3-oxoacyl-[acyl-carrier protein] reductase: fabG (BN45_30582).
6. Long-chain (3R)-3-hydroxyacyl-[acyl-carrier protein] => Long-chain trans-2-enoyl-[acyl-carrier protein]. Long-chain (3R)-3-hydroxyacyl-[acyl-carrier protein] <=> Long-chain trans-2-enoyl-[acyl-carrier protein] + H2O (R13260, EC 4.2.1.-). Catalysed by meromycolic acid (3R)-3-hydroxyacyl-[acyl-carrier protein] dehydratase HadA: BN45_10729; meromycolic acid (3R)-3-hydroxyacyl-[acyl-carrier protein] dehydratase HadB: BN45_10730.
7. Long-chain trans-2-enoyl-[acyl-carrier protein] => Long-chain acyl-[acyl-carrier protein]. Long-chain acyl-[acyl-carrier protein] + NAD+ <=> Long-chain trans-2-enoyl-[acyl-carrier protein] + NADH + H+ (R13261, EC 1.3.1.118). Catalysed by meromycolic acid enoyl-[acyl-carrier protein] reductase: inhA (BN45_30583).
8. From the product of step 2: Very-long-chain acyl-[acyl-carrier protein] + Malonyl-[acyl-carrier protein] => Very-long-chain 3-oxoacyl-[acyl-carrier protein]. Very-long-chain acyl-[acyl-carrier protein] + Malonyl-[acyl-carrier protein] <=> Very-long-chain 3-oxoacyl-[acyl-carrier protein] + CO2 + Acyl-carrier protein (R13262, EC 2.3.1.293). Catalysed by meromycolic acid 3-oxoacyl-[acyl-carrier protein] synthase I: kasA.
9. Very-long-chain 3-oxoacyl-[acyl-carrier protein] => Very-long-chain (3R)-3-hydroxyacyl-[acyl-carrier protein]. Very-long-chain (3R)-3-hydroxyacyl-[acyl-carrier protein] + NADP+ <=> Very-long-chain 3-oxoacyl-[acyl-carrier protein] + NADPH + H+ (R13263, EC 1.1.1.-). Catalysed by meromycolic acid 3-oxoacyl-[acyl-carrier protein] reductase: fabG.
10. Very-long-chain (3R)-3-hydroxyacyl-[acyl-carrier protein] => Very-long-chain trans-2-enoyl-[acyl-carrier protein]. Very-long-chain (3R)-3-hydroxyacyl-[acyl-carrier protein] <=> Very-long-chain trans-2-enoyl-[acyl-carrier protein] + H2O (R13264, EC 4.2.1.-). Catalysed by meromycolic acid (3R)-3-hydroxyacyl-[acyl-carrier protein] dehydratase HadA: BN45_10729; meromycolic acid (3R)-3-hydroxyacyl-[acyl-carrier protein] dehydratase HadB: BN45_10730.
11. Very-long-chain trans-2-enoyl-[acyl-carrier protein] => Very-long-chain acyl-[acyl-carrier protein]. Very-long-chain acyl-[acyl-carrier protein] + NAD+ <=> Very-long-chain trans-2-enoyl-[acyl-carrier protein] + NADH + H+ (R13265, EC 1.3.1.118). Catalysed by meromycolic acid enoyl-[acyl-carrier protein] reductase: inhA.
12. From the product of step 2: Ultra-long-chain mono-unsaturated acyl-[acyl-carrier protein] + Malonyl-[acyl-carrier protein] => Ultra-long-chain mono-unsaturated 3-oxo-fatty acyl-[acyl-carrier protein]. Ultra-long-chain mono-unsaturated acyl-[acyl-carrier protein] + Malonyl-[acyl-carrier protein] <=> Ultra-long-chain mono-unsaturated 3-oxo-fatty acyl-[acyl-carrier protein] + CO2 + Acyl-carrier protein (R13266, EC 2.3.1.293). Catalysed by meromycolic acid 3-oxoacyl-[acyl-carrier protein] synthase I: kasA.
13. Ultra-long-chain mono-unsaturated 3-oxo-fatty acyl-[acyl-carrier protein] => Ultra-long-chain mono-unsaturated (3R)-3-hydroxyacyl-[acyl-carrier protein]. Ultra-long-chain mono-unsaturated (3R)-3-hydroxyacyl-[acyl-carrier protein] + NADP+ <=> Ultra-long-chain mono-unsaturated 3-oxo-fatty acyl-[acyl-carrier protein] + NADPH + H+ (R13267, EC 1.1.1.-). Catalysed by meromycolic acid 3-oxoacyl-[acyl-carrier protein] reductase: fabG.
14. Ultra-long-chain mono-unsaturated (3R)-3-hydroxyacyl-[acyl-carrier protein] => Ultra-long-chain mono-unsaturated trans-2-enoyl-[acyl-carrier protein]. Ultra-long-chain mono-unsaturated (3R)-3-hydroxyacyl-[acyl-carrier protein] <=> Ultra-long-chain mono-unsaturated trans-2-enoyl-[acyl-carrier protein] + H2O (R13268, EC 4.2.1.-). Catalysed by meromycolic acid (3R)-3-hydroxyacyl-[acyl-carrier protein] dehydratase HadA: BN45_10729; meromycolic acid (3R)-3-hydroxyacyl-[acyl-carrier protein] dehydratase HadB: BN45_10730.
15. Ultra-long-chain mono-unsaturated trans-2-enoyl-[acyl-carrier protein] => Ultra-long-chain mono-unsaturated acyl-[acyl-carrier protein]. Ultra-long-chain mono-unsaturated acyl-[acyl-carrier protein] + NAD+ <=> Ultra-long-chain mono-unsaturated trans-2-enoyl-[acyl-carrier protein] + NADH + H+ (R13269, EC 1.3.1.118). Catalysed by meromycolic acid enoyl-[acyl-carrier protein] reductase: inhA.
16. From the product of step 2: Ultra-long-chain di-unsaturated acyl-[acyl-carrier protein] + Malonyl-[acyl-carrier protein] => Ultra-long-chain di-unsaturated 3-oxo-fatty acyl-[acyl-carrier protein]. Ultra-long-chain di-unsaturated acyl-[acyl-carrier protein] + Malonyl-[acyl-carrier protein] <=> Ultra-long-chain di-unsaturated 3-oxo-fatty acyl-[acyl-carrier protein] + CO2 + Acyl-carrier protein (R13270, EC 2.3.1.294). Catalysed by meromycolic acid 3-oxoacyl-[acyl-carrier protein] synthase II: kasB (BN45_50578).
17. Ultra-long-chain di-unsaturated 3-oxo-fatty acyl-[acyl-carrier protein] => Ultra-long-chain di-unsaturated (3R)-3-hydroxyacyl-[acyl-carrier protein]. Ultra-long-chain di-unsaturated (3R)-3-hydroxyacyl-[acyl-carrier protein] + NADP+ <=> Ultra-long-chain di-unsaturated 3-oxo-fatty acyl-[acyl-carrier protein] + NADPH + H+ (R13271, EC 1.1.1.-). Catalysed by meromycolic acid 3-oxoacyl-[acyl-carrier protein] reductase: fabG.
18. Ultra-long-chain di-unsaturated (3R)-3-hydroxyacyl-[acyl-carrier protein] => Ultra-long-chain di-unsaturated trans-2-enoyl-[acyl-carrier protein]. Ultra-long-chain di-unsaturated (3R)-3-hydroxyacyl-[acyl-carrier protein] <=> Ultra-long-chain di-unsaturated trans-2-enoyl-[acyl-carrier protein] + H2O (R13272, EC 4.2.1.-). Catalysed by meromycolic acid (3R)-3-hydroxyacyl-[acyl-carrier protein] dehydratase HadB: BN45_10730; meromycolic acid (3R)-3-hydroxyacyl-[acyl-carrier protein] dehydratase HadC: BN45_10731; meromycolic acid (3R)-3-hydroxyacyl-[acyl-carrier protein] dehydratase HadD: BN45_10558.
19. Ultra-long-chain di-unsaturated trans-2-enoyl-[acyl-carrier protein] => Ultra-long-chain di-unsaturated acyl-[acyl-carrier protein]. Ultra-long-chain di-unsaturated acyl-[acyl-carrier protein] + NAD+ <=> Ultra-long-chain di-unsaturated trans-2-enoyl-[acyl-carrier protein] + NADH + H+ (R13273, EC 1.3.1.118). Catalysed by meromycolic acid enoyl-[acyl-carrier protein] reductase: inhA.

Mycolic acid biosynthesis, meromycolic acid + alpha-carboxyacyl-CoA + trehalose => TMM => TDM/mAGP/GMM (module M00887, complete in this genome):
1. Very-long-chain acyl-CoA => Very-long-chain alpha-carboxyacyl-CoA. ATP + Very-long-chain acyl-CoA + HCO3- <=> ADP + Orthophosphate + Very-long-chain alpha-carboxyacyl-CoA (R13256, EC 6.4.1.-). Catalysed by acetyl-CoA/propionyl-CoA/long-chain acyl-CoA carboxylase, biotin carboxylase, biotin carboxyl carrier protein: accA; long-chain acyl-CoA carboxylase carboxyl transferase subunit: accD (BN45_110160); propionyl-CoA/long-chain acyl-CoA carboxylase carboxyl transferase subunit: accD (BN45_60317); acyl-CoA carboxylase epsilon subunit: BN45_60319.
2. New starting compound: Meromycolic acid => Meromycoloyl-[acp Pks13]. ATP + Meromycolic acid + Acyl-carrier protein <=> AMP + Diphosphate + Meromycoloyl-[acp Pks13] (R13274, EC 6.2.1.-). Catalysed by fatty acyl-AMP ligase FadD32: fadD (BN45_110162).
3. Meromycoloyl-[acp Pks13] + Very-long-chain alpha-carboxyacyl-CoA + alpha,alpha-Trehalose => Trehalose mycolic-beta-ketoester. Meromycoloyl-[acp] + Very-long-chain alpha-carboxyacyl-CoA + alpha,alpha-Trehalose <=> Trehalose mycolic-beta-ketoester + CoA + CO2 + Acyl-carrier protein (R13275). Catalysed by polyketide synthase 13: pks (BN45_110161).
4. Trehalose mycolic-beta-ketoester => Trehalose monomycolate. Trehalose monomycolate + NADP+ <=> Trehalose mycolic-beta-ketoester + NADPH + H+ (R13276). Catalysed by mycolic acid reductase: BN45_50895.
5. Trehalose monomycolate => Trehalose dimycolate. 2 Trehalose monomycolate <=> alpha,alpha-Trehalose + Trehalose dimycolate (R13277, EC 2.3.1.122). Catalysed by diacylglycerol O-acyltransferase / trehalose O-mycolyltransferase / mycolyltransferase Ag85: fbpC (BN45_10146), fbpA (BN45_110165), fbpB (BN45_50153).
6. From the product of step 4: Trehalose monomycolate => mAGP. Trehalose monomycolate + AGP <=> alpha,alpha-Trehalose + mAGP (R13278, EC 2.3.1.-). Catalysed by diacylglycerol O-acyltransferase / trehalose O-mycolyltransferase / mycolyltransferase Ag85: fbpC, fbpA, fbpB.
7. From the product of step 4: Trehalose monomycolate + D-Glucose => Glucose monomycolate. Trehalose monomycolate + D-Glucose <=> alpha,alpha-Trehalose + Glucose monomycolate (R13280, EC 2.3.1.-). Catalysed by diacylglycerol O-acyltransferase / trehalose O-mycolyltransferase / mycolyltransferase Ag85: fbpC, fbpA, fbpB.

Further reactions:
* Trehalose dimycolate => Mycolic acid. Trehalose dimycolate + H2O <=> Mycolic acid + Trehalose monomycolate (R13279). Catalysed by trehalose dimycolate hydrolase: cut (BN45_70108).
* Apo-[acyl-carrier protein] => Acyl-carrier protein. CoA + Apo-[acyl-carrier protein] <=> Adenosine 3',5'-bisphosphate + Acyl-carrier protein (R01625, EC 2.7.8.7). Catalysed by holo-[acyl-carrier protein] synthase: acpS (BN45_50911); enterobactin synthetase component D / holo-[acyl-carrier protein] synthase: BN45_51180.

Other genes on the map:
* /: holo-[acyl-carrier protein] synthase [EC:6.3.2.14 2.7.8.7]
* BN45_30427: Putative acyl carrier protein (ACP) [K02078]
* acpM (BN45_50576): Meromycolate extension acyl carrier protein AcpM [K02078]
* desA (BN45_20093): Putative acyl-[acyl-carrier protein] desaturase DesA1 (acyl-[ACP] desaturase) (stearoyl-ACP desaturase) (protein des) [K03921; EC 1.14.19.2, 1.14.19.11, 1.14.19.26]
* desA (BN45_30136): Putative acyl-[acyl-carrier protein] desaturase DesA2 (acyl-[ACP] desaturase) (stearoyl-ACP desaturase) [K03922; EC 1.14.19.2, 1.14.19.-]
* umaA (BN45_10518): Putative mycolic acid synthase UmaA [K26590; EC 2.1.1.-]
* pcaA (BN45_10519): Mycolic acid synthase PcaA (cyclopropane synthase) [K26591]
* mmaA (BN45_10736): Methoxy mycolic acid synthase 4 MmaA4 (methyl mycolic acid synthase 4) (MMA4) (hydroxy mycolic acid synthase) [K26592]
* cmaA (BN45_10737): Cyclopropane-fatty-acyl-phospholipid synthase 1 [K26593]
* mmaA (BN45_10738): Methoxy mycolic acid synthase 2 MmaA2 (methyl mycolic acid synthase 2) (MMA2) (hydroxy mycolic acid synthase) [K26595]
* mma (BN45_10739): Methoxy mycolic acid synthase 1 MmaA1 (methyl mycolic acid synthase 1) (MMA1) (hydroxy mycolic acid synthase) [K26594; EC 2.1.1.-]
* cmaA (BN45_10557): Cyclopropane-fatty-acyl-phospholipid synthase 2 cmaA2 (cyclopropane fatty acid synthase) (CFA synthase) (cyclopropane mycolic acid synthase 2) (mycolic acid trans-cyclopropane synthetase) [K26596]
* fgd (BN45_10149): Putative f420-dependent glucose-6-phosphate dehydrogenase Fgd2 [K00120; EC 1.1.98.-]

Modules complete in this genome:
* Mycolic acid biosynthesis, meromycolic acid + alpha-carboxyacyl-CoA + trehalose => TMM => TDM/mAGP/GMM (M00887)
* Meromycolic acid biosynthesis, initiation and elongation FAS II (KasA) (M00885)
* Meromycolic acid biosynthesis, initiation and elongation FAS II (KasA and KasB) (M00886)
